Glyoxylate and dicarboxylate metabolism - Sorghum bicolor (sorghum)
KEGG pathway sbi00630
Organism: Sorghum bicolor (sorghum) (Eukaryotes > Plants > Monocots > Grass family)
Derived from the reference map by orthology, which does not show that the pathway is active here.
Class: Metabolism > Carbohydrate metabolism

## Photorespiration (module M00532, complete in this genome)
1) D-Ribulose 1,5-bisphosphate => 2-Phosphoglycolate + 3-Phospho-D-glycerate. D-Ribulose 1,5-bisphosphate + Oxygen <=> 3-Phospho-D-glycerate + 2-Phosphoglycolate (R03140, EC 4.1.1.39). Catalysed by ribulose-bisphosphate carboxylase large chain: rbcL (4549167); ribulose-bisphosphate carboxylase small chain: 8070647.
2) 2-Phosphoglycolate => Glycolate. 2-Phosphoglycolate + H2O <=> Glycolate + Orthophosphate (R01334, EC 3.1.3.18). Catalysed by phosphoglycolate phosphatase: 8060847, 8073706.
3) Glycolate + Oxygen <=> Glyoxylate + Hydrogen peroxide (R00475, EC 1.1.3.15). Catalysed by (S)-2-hydroxy-acid oxidase: 8060683, 8066803, 8074729, 8083916.
4) Hydrogen peroxide => Oxygen. 2 Hydrogen peroxide <=> Oxygen + 2 H2O (R00009, EC 1.11.1.6). Catalysed by catalase: 110430724, 8068221, 8069231.
5) From the product of step 3: Glyoxylate + L-Glutamate => 2-Oxoglutarate + Glycine. Glycine + 2-Oxoglutarate <=> Glyoxylate + L-Glutamate (R00372, EC 2.6.1.4, 2.6.1.44). Catalysed by alanine-glyoxylate transaminase / (R)-3-amino-2-methylpropionate-pyruvate transaminase: 8059808, 8064129, 8082323; alanine-glyoxylate transaminase / serine-glyoxylate transaminase / serine-pyruvate transaminase: 8055196; glutamate--glyoxylate aminotransferase: 110432565.
  Alternative to step 5: Glyoxylate => Glycine. L-Alanine + Glyoxylate <=> Pyruvate + Glycine (R00369, EC 2.6.1.44). Catalysed by alanine-glyoxylate transaminase / (R)-3-amino-2-methylpropionate-pyruvate transaminase: 8059808, 8064129, 8082323; alanine-glyoxylate transaminase / serine-glyoxylate transaminase / serine-pyruvate transaminase: 8055196; glutamate--glyoxylate aminotransferase: 110432565.
6) Glycine => L-Serine. 5,10-Methylenetetrahydrofolate + Glycine + H2O <=> Tetrahydrofolate + L-Serine (R00945, EC 2.1.2.1). Catalysed by glycine hydroxymethyltransferase: 110437606, 8063116, 8069699, 8075758.
7) L-Serine + Glyoxylate <=> Hydroxypyruvate + Glycine (R00588, EC 2.6.1.45). Catalysed by alanine-glyoxylate transaminase / serine-glyoxylate transaminase / serine-pyruvate transaminase: 8055196.
8) Hydroxypyruvate => D-Glycerate. D-Glycerate + NAD+ <=> Hydroxypyruvate + NADH + H+ (R01388, EC 1.1.1.29, 1.1.1.81). Catalysed by glycerate dehydrogenase: 110434935; glyoxylate/hydroxypyruvate reductase: 110436632, 8057338, 8057339, 8079923, 8080246, 8080292. Alternatively: D-Glycerate + NADP+ <=> Hydroxypyruvate + NADPH + H+ (R01392, EC 1.1.1.79, 1.1.1.81). Catalysed by glyoxylate/hydroxypyruvate reductase: 110436632, 8057338, 8057339, 8079923, 8080246, 8080292; glyoxylate/succinic semialdehyde reductase: 8072591, 8078626.
9) D-Glycerate => 3-Phospho-D-glycerate. ATP + D-Glycerate <=> ADP + 3-Phospho-D-glycerate (R01514, EC 2.7.1.31). Catalysed by D-glycerate 3-kinase: 8061877, 8066598.
10) From the product of step 7: Glycine => Ammonia. Glycine + Tetrahydrofolate + NAD+ <=> 5,10-Methylenetetrahydrofolate + Ammonia + CO2 + NADH + H+ (R01221, EC 1.4.1.27). Catalysed by glycine cleavage system P protein (glycine dehydrogenase): 8066987; dihydrolipoyl dehydrogenase: 110433993, 8071187, 8071199, 8086307; glycine cleavage system T protein (aminomethyltransferase): 8066805; glycine cleavage system H protein: 8054115, 8077176.

## Glyoxylate cycle (module M00012, complete in this genome)
1) Acetyl-CoA + Oxaloacetate <=> Citrate. Citrate + CoA <=> Acetyl-CoA + H2O + Oxaloacetate (R00351, EC 2.3.3.1). Catalysed by citrate synthase: 8071625, 8073811.
2) Citrate <=> cis-Aconitate. Citrate <=> cis-Aconitate + H2O (R01325, EC 4.2.1.3). Catalysed by aconitate hydratase: 8057404, 8064309, 8080745, 8085012.
3) cis-Aconitate <=> Isocitrate. Isocitrate <=> cis-Aconitate + H2O (R01900, EC 4.2.1.3). Catalysed by aconitate hydratase: 8057404, 8064309, 8080745, 8085012.
4) Isocitrate => Glyoxylate. Isocitrate <=> Succinate + Glyoxylate (R00479, EC 4.1.3.1). Catalysed by isocitrate/methylisocitrate lyase: 8084064.
5) Acetyl-CoA + Glyoxylate <=> (S)-Malate. (S)-Malate + CoA <=> Acetyl-CoA + H2O + Glyoxylate (R00472, EC 2.3.3.9). Catalysed by malate synthase: 8073689.
6) (S)-Malate <=> Oxaloacetate. (S)-Malate + NAD+ <=> Oxaloacetate + NADH + H+ (R00342, EC 1.1.1.37). Catalysed by malate dehydrogenase: 8055966, 8070482; malate dehydrogenase: 110430391, 110436944, 8054957, 8065238, 8079364, 8083786.

## Further reactions
  Acetyl-CoA => Acetoacetyl-CoA. 2 Acetyl-CoA <=> CoA + Acetoacetyl-CoA (R00238, EC 2.3.1.9). Catalysed by acetyl-CoA C-acetyltransferase: 110431943, 110437679, 8079086.
  Formate <=> CO2. Formate + NAD+ <=> H+ + CO2 + NADH (R00519, EC 1.17.1.9). Catalysed by formate dehydrogenase: 8072945, 8073848.
  Oxalate => Oxalyl-CoA. ATP + Oxalate + CoA <=> AMP + Diphosphate + Oxalyl-CoA (R01558, EC 6.2.1.8). Catalysed by oxalate---CoA ligase: 8076488.
  Glycolate <=> Glyoxylate. Glycolate + NADP+ <=> Glyoxylate + NADPH + H+ (R00465, EC 1.1.1.79). Catalysed by glyoxylate/hydroxypyruvate reductase: 110436632, 8057338, 8057339, 8079923, 8080246, 8080292; glyoxylate/succinic semialdehyde reductase: 8072591, 8078626.
  Glycolate <=> Glyoxylate. Glycolate + NAD+ <=> Glyoxylate + NADH + H+ (R00717, EC 1.1.1.29). Catalysed by glycerate dehydrogenase: 110434935.
  L-Glutamate => L-Glutamine. ATP + L-Glutamate + Ammonia <=> ADP + Orthophosphate + L-Glutamine (R00253, EC 6.3.1.2). Catalysed by glutamine synthetase: 110431761, 110434374, 110436381, 8056868.
  L-Glutamine + 2-Oxoglutarate => L-Glutamate. 2 L-Glutamate + 2 Oxidized ferredoxin <=> L-Glutamine + 2-Oxoglutarate + 2 Reduced ferredoxin + 2 H+ (R00021, EC 1.4.7.1). Catalysed by glutamate synthase (ferredoxin): 8073135.
  Acetate => Acetyl-CoA. ATP + Acetate + CoA <=> AMP + Diphosphate + Acetyl-CoA (R00235, EC 6.2.1.1). Catalysed by acetyl-CoA synthetase: 8059611, 8075248; acetate/butyrate---CoA ligase: 8083997, 8083998.
  N-Formylderivatives => Formate. Formamide + H2O <=> Formate + Ammonia (R00524, EC 3.5.1.49). Catalysed by formamidase: 8072114, 8079246.
  N-Formylderivatives => Formate. 10-Formyltetrahydrofolate + H2O <=> Formate + Tetrahydrofolate (R00944, EC 3.5.1.10). Catalysed by formyltetrahydrofolate deformylase: 8081560.

## Modules complete in this genome
  Glyoxylate cycle (M00012)
  Glycine cleavage system (M00621)
  Photorespiration (M00532)
